Organism: Zostera marina
Source: ZmarinaCyc enzyme list, placed on PMN pathways by enzyme name (computationally predicted pathway/genome database)

Steps:
1. D-mannopyranose + ATP => D-mannopyranose 6-phosphate + ADP + H+ (EC 2.7.1.7)
   no enzyme is linked to this step in the database
2. D-mannopyranose 6-phosphate <=> β-D-fructofuranose 6-phosphate (EC 5.3.1.8)
   enzyme: mannose-6-phosphate isomerase, encoded by Zosma04g05790, Zosma05g32370

Genes (2): Zosma04g05790, Zosma05g32370

Pathway name: D-mannose degradation II

Identifier: PWY3O-1743
Synonyms: manoscat
Pathway class: D-Mannose-Degradation
Linked pathways: β-D-fructofuranose 6-phosphate -> glycolysis
Evidence in the reference record: computational
References: PMID 17248750
